Nitrogen metabolism in Granulosicoccus antarcticus IMCC3135
Subsystem of EMBL GEMs Granulosicoccus antarcticus IMCC3135, a genome-scale metabolic model of Granulosicoccus antarcticus IMCC3135. It holds 10 reactions and 9 genes.
The model file names no subsystems; reactions are grouped by the subsystem or pathway that their identifiers have in BiGG, VMH, KEGG or MetaCyc, so a group may be only a fragment of its pathway.

reaction | equation | compartment | EC | gene rule | PMID
42A12BOOXpp: 4-(2-Aminoethyl)-1,2-benzenediol:oxygen oxidoreductase(deaminating)(flavin-containing) | Dopamine + H2O + O2 => 3,4-Dihydroxyphenylacetaldehyde + Hydrogen peroxide + Ammonium | periplasm | 1.4.99.4 | WP_088918175.1 | -
ALLTN: Allantoinase | Allantoin + H2O => Allantoate + H+ | cytosol | 3.5.2.5 | WP_088919249.1 | -
CBMKr: Carbamate kinase | ATP + CO2 + Ammonium <=> ADP + Carbamoyl phosphate + 2 H+ | cytosol | 2.7.2.2 | WP_088917598.1 | -
GLYCL_2: GLYCL 2 | CO2 + 5,10-Methylenetetrahydrofolate + Nicotinamide adenine dinucleotide - reduced + Ammonium => Glycine + Nicotinamide adenine dinucleotide + 5,6,7,8-Tetrahydrofolate | cytosol | 2.1.2.10 | WP_088917104.1 or WP_088921787.1 | -
NODOx: Nitric oxide dioxygenase | Nicotinamide adenine dinucleotide - reduced + 2 Nitric oxide + 2 O2 => H+ + Nicotinamide adenine dinucleotide + 2 Nitrate | cytosol | 1.14.12.17 | WP_088918948.1 | -
NODOy: Nitric oxide dioxygenase | Nicotinamide adenine dinucleotide phosphate - reduced + 2 Nitric oxide + 2 O2 => H+ + Nicotinamide adenine dinucleotide phosphate + 2 Nitrate | cytosol | 1.14.12.17 | WP_088918948.1 | -
NORZpp: Nitric Oxide reductase (cytochrome b) periplasmic | Menaquinol 8 [cytosol] + 2 Nitric oxide [periplasm] => Menaquinone 8 [cytosol] + H2O [periplasm] + Nitrous oxide [periplasm] | several | - | WP_088918759.1 | -
PEAMNOpp: Phenethylamine oxidase | H2O + O2 + Phenethylamine => Hydrogen peroxide + Ammonium + Phenylacetaldehyde | periplasm | 1.4.3.6 | WP_088918175.1 | -
TYROXDApp: Tyramine:oxygen oxidoreductase(deaminating)(flavin-containing) (periplasm) | H2O + O2 + Tyramine => 4-Hydroxyphenylacetaldehyde + Hydrogen peroxide + Ammonium | periplasm | 1.4.99.4 | WP_088918175.1 | -
UGLYCH: Ureidoglycolate hydrolase | 2 H+ + H2O + (-)-Ureidoglycolate => CO2 + Glyoxylate + 2 Ammonium | cytosol | 3.5.3.19 | WP_088917873.1 or WP_088920547.1 | -